# Sobic.008G133700 targets

Organism: Sorghum bicolor
Source: PlantRegMap
Method: promoter motif matches that lie in conserved elements or pass the FunTFBS conservation filter

Targets with a functional binding site (FunTFBS) (3):
Sobic.001G318700, Sobic.004G002200, Sobic.010G143900

Targets with a motif in a conserved element (22):
Sobic.001G162700, Sobic.001G168400, Sobic.001G297800, Sobic.001G412700, Sobic.001G424900, Sobic.001G463400, Sobic.002G355500, Sobic.003G171900, Sobic.003G227200, Sobic.003G331200, Sobic.004G255550, Sobic.004G325832, Sobic.005G051500, Sobic.006G061800, Sobic.006G098400, Sobic.006G154800, Sobic.007G122800, Sobic.007G188001, Sobic.009G220200, Sobic.010G004800, Sobic.010G079300, Sobic.010G168900
